Pathway: Sulfur metabolism - Edwardsiella hoshinae
KEGG pathway eho00920
Organism: Edwardsiella hoshinae (Prokaryotes > Bacteria > Enterobacteria > Edwardsiella)
Genes are placed on KEGG's reference pathway by orthology. The organism may not use every step.
Only part of this genome's gene assignments is listed here.
Class: Metabolism > Energy metabolism

## Cysteine biosynthesis, serine => cysteine (module M00021, complete in this genome)
Step 1: L-Serine => O-Acetyl-L-serine. L-Serine + Acetyl-CoA <=> O-Acetyl-L-serine + CoA (R00586, EC 2.3.1.30). Catalysed by serine O-acetyltransferase: A9798_00205.
Step 2: O-Acetyl-L-serine + Hydrogen sulfide => L-Cysteine. O-Acetyl-L-serine + Hydrogen sulfide <=> L-Cysteine + Acetate (R00897, EC 2.5.1.47). Catalysed by cysteine synthase: A9798_11075.

## Further reactions
- 3'-Phosphoadenylyl sulfate => Adenylyl sulfate. 3'-Phosphoadenylyl sulfate + H2O <=> Adenylyl sulfate + Orthophosphate (R00508, EC 3.1.3.7). Catalysed by 3'(2'), 5'-bisphosphate nucleotidase: A9798_14810.
- O-Succinyl-L-homoserine + Hydrogen sulfide => Succinate + L-Homocysteine. O-Succinyl-L-homoserine + Hydrogen sulfide <=> L-Homocysteine + Succinate (R01288, EC 2.5.1.48). Catalysed by cystathionine gamma-synthase: A9798_00345.
- Dimethyl sulfoxide => Dimethyl sulfide. Dimethyl sulfide + Menaquinone + H2O <=> Dimethyl sulfoxide + Menaquinol (R09501, EC 1.8.5.3). Catalysed by anaerobic dimethyl sulfoxide reductase subunit A: A9798_06065; anaerobic dimethyl sulfoxide reductase subunit B: A9798_06070; anaerobic dimethyl sulfoxide reductase subunit C: A9798_06075.
- Thiosulfate => Sulfite. Thiosulfate + Cyanide ion <=> Sulfite + Thiocyanate (R01931, EC 2.8.1.1). Catalysed by thiosulfate/3-mercaptopyruvate sulfurtransferase: sseA (A9798_08745); thiosulfate sulfurtransferase: A9798_00870; thiosulfate sulfurtransferase: A9798_12705.
- Thiosulfate <=> Hydrogen sulfide + Sulfite. Thiosulfate + Menaquinol <=> Sulfite + Hydrogen sulfide + Menaquinone (R10149, EC 1.8.5.5). Catalysed by thiosulfate reductase / polysulfide reductase chain A: A9798_08680; thiosulfate reductase electron transport protein: A9798_08675; thiosulfate reductase cytochrome b subunit: A9798_01030, A9798_08670.
- Tetrathionate => Thiosulfate. Tetrathionate + 2 e- <=> 2 Thiosulfate (R10150). Catalysed by tetrathionate reductase subunit A: A9798_07850; tetrathionate reductase subunit B: A9798_07840; tetrathionate reductase subunit C: A9798_07845.
- L-Homoserine => O-Succinyl-L-homoserine. Succinyl-CoA + L-Homoserine <=> CoA + O-Succinyl-L-homoserine (R01777, EC 2.3.1.46). Catalysed by homoserine O-acetyltransferase/O-succinyltransferase: A9798_11230; homoserine O-succinyltransferase/O-acetyltransferase: A9798_01515.

## Modules complete in this genome
- Cysteine biosynthesis, serine => cysteine (M00021)
